Serum response factor (Srf, UniProt D3ZHH8)

Organism: Rattus norvegicus

Regulation:
Rho activates (+) Serum response factor
Serum response factor activates (+) [Homeodomain-only protein:Serum response factor]
Homeodomain-only protein activates (+) [Homeodomain-only protein:Serum response factor]
Serum response factor activates (+) [Serum response factor:Transcription factor GATA-4:Homeobox protein Nkx-2.5]
Transcription factor GATA-4 activates (+) [Serum response factor:Transcription factor GATA-4:Homeobox protein Nkx-2.5]
Homeobox protein Nkx-2.5 activates (+) [Serum response factor:Transcription factor GATA-4:Homeobox protein Nkx-2.5]
[Serum response factor:Transcription factor GATA-4:Homeobox protein Nkx-2.5] activates (+) [Serum response factor:Transcription factor GATA-4:Homeobox protein Nkx-2.5]
Casein kinase II subunit alpha activates (+) Serum response factor